DTTP biosynthesis in Alligator sinensis

Class: Pyrimidine metabolism. Proteins placed by automatic annotation (unreviewed entries).

Member: thymidylate synthase (EC 2.1.1.45). Genes: TYMS (A0A1U7S9P0)
  dUMP + (6R)-5,10-methylene-5,6,7,8-tetrahydrofolate = 7,8-dihydrofolate + dTMP [RHEA:12104]
